7-cyano-7-deazaguanine biosynthesis in Hydrogenobacter hydrogenophilus

Class: Purine metabolism. Proteins placed by automatic annotation (unreviewed entries).

Member: 6-carboxytetrahydropterin synthase (EC 4.1.2.50). Genes: SAMN06265353_1553 (A0A285P3J8), SAMN06265353_1762 (A0A285P6E2), SAMN06265353_1669 (A0A285P938)
  7,8-dihydroneopterin 3'-triphosphate + H2O = 6-carboxy-5,6,7,8-tetrahydropterin + triphosphate + acetaldehyde + 2 H(+) [RHEA:27966]
Member: 7-carboxy-7-deazaguanine synthase (EC 4.3.99.3). Genes: queE (SAMN06265353_0304, A0A285NQF2)
  6-carboxy-5,6,7,8-tetrahydropterin + H(+) = 7-carboxy-7-carbaguanine + NH4(+) [RHEA:27974]
Member: 7-cyano-7-deazaguanine synthase (EC 6.3.4.20). Genes: queC (SAMN06265353_0984, A0A285NX87)
  7-carboxy-7-carbaguanine + NH4(+) + 2 ATP = 7-cyano-7-carbaguanine + 2 AMP + 2 diphosphate + 2 H(+) [RHEA:27982]
